One subsystem of EMBL GEMs Oribacterium parvum ACB1, a genome-scale metabolic model of Oribacterium parvum ACB1: 5 reactions and 5 genes.
The model file names no subsystems; reactions are grouped by the subsystem or pathway that their identifiers have in BiGG, VMH, KEGG or MetaCyc, so a group may be only a fragment of its pathway.

1. D-serine dehydrogenase
   NADP+ + D-Serine ⇌ 2-Aminomalonate semialdehyde + H+ + NADPH  (cytosol)
   Genes: HMPREF9625_RS08045

2. L-serine dehydrogenase, EC 1.1.1.276
   NADP+ + L-Serine ⇌ 2-Aminomalonate semialdehyde + H+ + NADPH  (cytosol)
   Genes: HMPREF9625_RS08045

3. Glycine hydroxymethyltransferase, reversible, EC 2.1.2.1
   L-Serine + 5,6,7,8-Tetrahydrofolate ⇌ Glycine + H2O + 5,10-Methylenetetrahydrofolate  (cytosol)
   Genes: HMPREF9625_RS07380

4. L-serine deaminase, EC 4.3.1.19
   L-Serine → Ammonium + Pyruvate  (cytosol)
   Genes: ilvA or (sdaAA and sdaAB)

5. L-threonine dehydrogenase, EC 1.1.1.103
   NAD+ + L-Threonine → L-2-Amino-3-oxobutanoate + H+ + NADH  (cytosol)

Subsystem: Glycine and Serine Metabolism